AGORA2 Leptotrichia wadei F0279, a genome-scale metabolic model of Leptotrichia wadei F0279: subsystems with one or two reactions
Reactions are grouped by the subsystem they have in other AGORA2 strains.

1. arabinose-5-phosphate isomerase, EC 5.3.1.13
   D-ribulose 5-phosphate(2-) ⇌ D-Arabinose 5-phosphate  (cytoplasm)
   Genes: HMPREF9015_RS09100
2. L-ribulose-phosphate 4-epimerase, EC 5.1.3.4
   L-Ribulose 5-phosphate ⇌ D-xylulose 5-phosphate(2-)  (cytoplasm)
   Genes: HMPREF9015_RS06790
Subsystem: Pentose and glucuronate interconversions

1. Acetyl Coenzyme A Acp Transacylase, EC 2.3.1.38
   acyl carrier protein + Acetyl-CoA ⇌ Acetyl-ACP + CoA  (cytoplasm)
   Genes: HMPREF9015_RS07135 and HMPREF9015_RS02735
2. Malonyl Coenzyme A-Acp Transacylase, EC 2.3.1.85
   acyl carrier protein + Malonyl-CoA ⇌ CoA + Malonyl-[acyl-carrier protein]  (cytoplasm)
   Genes: HMPREF9015_RS02725
Subsystem: Fatty acid oxidation

1. Alanyl Aminopeptidase (Cys-Gly), EC 3.4.11.1, 3.4.11.2, 3.4.11.23, 3.4.13.-, 3.4.13.18
   L-cysteinylglycine + H2O → L-cysteine + Glycine  (cytoplasm)
   Genes: HMPREF9015_RS02360 or HMPREF9015_RS07690 or HMPREF9015_RS07940
2. Gamma-glutamyltransferase, EC 2.3.2.2
   L-cysteinylglycine + L-glutamate → Reduced glutathione + H2O  (cytoplasm)
Subsystem: Glutathione metabolism

1. L-ascorbate 6-phosphate lactonase, EC 3.1.1.-
   L-ascorbate-6-phosphate + H2O → 3-keto-L-gulonate-6-phosphate + H+  (cytoplasm)
   Genes: HMPREF9015_RS06820
Subsystem: Ascorbate and aldarate metabolism

1. biotin-carboxyl-carrier-protein:carbon-dioxide ligase (ADP-forming)
   Holocarboxylase (biotin covalent bound to Lys residue of apoC) + ATP + Bicarbonate → ADP + Carboxybiotin-carboxyl-carrier protein + H+ + phosphate  (cytoplasm)
   Genes: HMPREF9015_RS03955 and unknown genes and HMPREF9015_RS04885
2. Biotin synthase, EC 2.8.1.6
   S-Adenosyl-L-methionine + Dethiobiotin + Sulfur → Biotin + 5-Deoxyadenosine + H+ + L-methionine  (cytoplasm)
   Genes: HMPREF9015_RS03550
Subsystem: Biotin metabolism

1. 4-carboxymuconolactone decarboxylase, EC 4.1.1.44
   2-Carboxy-2,5-dihydro-5-oxofuran-2-acetate + H+ → 5-Oxo-4,5-dihydrofuran-2-acetate + CO2  (cytoplasm)
   Genes: HMPREF9015_RS07255
Subsystem: Benzoate degradation

1. Glucose-1-Phosphate Thymidylyltransferase, EC 2.7.7.24
   dTTP + D-Glucose 1-phosphate + H+ → dTDP-glucose(2-) + Diphosphate  (cytoplasm)
   Genes: HMPREF9015_RS09675
2. DTDPglucose 4, 6-Dehydratase, EC 4.2.1.46
   dTDP-glucose(2-) → dTDP-4-dehydro-6-deoxy-alpha-D-glucose(2-) + H2O  (cytoplasm)
   Genes: HMPREF9015_RS10885
Subsystem: Nucleotide sugar metabolism

1. glutamyl-tRNA reductase, EC 1.2.1.70
   L-Glutamyl-tRNA(Glu) + H+ + NADPH → L-Glutamate 1-semialdehyde + NADP+ + tRNA (Glu)  (cytoplasm)
   Genes: HMPREF9015_RS09970
2. Glutamyl-tRNA synthetase, EC 6.1.1.17
   ATP + L-glutamate + tRNA (Glu) → AMP + L-Glutamyl-tRNA(Glu) + Diphosphate  (cytoplasm)
   Genes: HMPREF9015_RS05235
Subsystem: tRNA Charging

1. Carboxylic Acid Dissociation, EC 4.2.1.1
   CO2 + H2O ⇌ H+ + Bicarbonate  (cytoplasm)
Subsystem: Miscellaneous

1. Oxaloacetate Decarboxylase, EC 1.1.1.38, 1.1.1.40, 4.1.1.-, 4.1.1.3
   H+ + Oxaloacetate → CO2 + Pyruvate  (cytoplasm)
   Genes: HMPREF9015_RS09540
Subsystem: Unassigned

1. Phosphoglycolate Phosphatase, EC 3.1.3.18
   2-phosphonatoglycolate(3-) + H2O → glycolate + phosphate  (cytoplasm)
   Genes: HMPREF9015_RS01750
Subsystem: Glyoxylate and dicarboxylate metabolism

1. Inorganic Diphosphatase, EC 3.6.1.1
   H2O + Diphosphate → H+ + 2 phosphate  (cytoplasm)
   Genes: HMPREF9015_RS07810
Subsystem: Oxidative phosphorylation

1. raffinose hydrolyzing enzyme, EC 3.2.1.26
   H2O + Raffinose → D-Fructose + Melibiose  (cytoplasm)
   Genes: HMPREF9015_RS05115
Subsystem: Plant polysaccharide degradation

1. RE1944, EC 2.3.1.65
   ATP + Lipoate ⇌ lipoyl-AMP(1-) + Diphosphate  (cytoplasm)
   Genes: HMPREF9015_RS06270
Subsystem: Lipoate metabolism

1. Superoxide Dismutase, EC 1.15.1.1
   2 H+ + 2 superoxide → Hydrogen peroxide + O2  (cytoplasm)
   Genes: HMPREF9015_RS00645
2. hydrogen peroxide reductase (thioredoxin), EC 1.11.1.7
   Hydrogen peroxide + Reduced thioredoxin → 2 H2O + Oxidized thioredoxin  (cytoplasm)
   Genes: HMPREF9015_RS02460 or HMPREF9015_RS05515 or HMPREF9015_RS07100 or HMPREF9015_RS06105
Subsystem: ROS detoxification

1. thiazole phosphate synthesis
   ATP + L-cysteine + 1-deoxy-D-xylulose 5-phosphate + L-tyrosine → 4-Hydroxy-benzyl alcohol + 4-Methyl-5-(2-phosphoethyl)-thiazole + L-alanine + AMP + CO2 + H2O + H+ + Diphosphate  (cytoplasm)
   Genes: HMPREF9015_RS07495 and unknown genes
2. Thiamin Pyrophosphokinase (Ec 2.7.6.2)
   ATP + Thiamin → AMP + H+ + Thiamine diphosphate  (cytoplasm)
   Genes: HMPREF9015_RS06490
Subsystem: Thiamine metabolism

1. Peptide-methionine thioredoxin-disulfide S-oxidoreductase
   H2O + Peptide-L-methionine + Oxidized thioredoxin ⇌ Peptide-L-methionine (R)-S-oxide + Reduced thioredoxin  (cytoplasm)
   Genes: HMPREF9015_RS06385 or HMPREF9015_RS05020
Subsystem: Others